Organism: Desulforapulum autotrophicum HRM2. Proteins placed by automatic annotation (unreviewed entries).

Sub-pathway: AMP from IMP
Step 2 of 2: adenylosuccinate lyase (EC 4.3.2.2). Genes: purB (HRM2_27090, C0QI65)
  (2S)-2-[5-amino-1-(5-phospho-beta-D-ribosyl)imidazole-4-carboxamido]succinate = 5-amino-1-(5-phospho-beta-D-ribosyl)imidazole-4-carboxamide + fumarate [RHEA:23920]
  N(6)-(1,2-dicarboxyethyl)-AMP = fumarate + AMP [RHEA:16853]

Pathway: AMP biosynthesis via de novo pathway (purine metabolism) in Desulforapulum autotrophicum HRM2.
